One subsystem of Pseudomonas chlororaphis (jmcamza/biotech-strains-gems), a genome-scale metabolic model of Pseudomonas chlororaphis: 4 reactions and 3 genes.
The model file names no subsystems; reactions are grouped by the subsystem or pathway that their identifiers have in BiGG, VMH, KEGG or MetaCyc, so a group may be only a fragment of its pathway.

reaction | equation | compartment | EC | gene rule | PMID
Glyoxalate carboligase | 2 Glyoxylate + H+ → 2-Hydroxy-3-oxopropanoate + CO2 | cytosol | 4.1.1.47 | WP_038631044.1 | -
Glycerate kinase | ATP + (R)-Glycerate → 3-Phospho-D-glycerate + ADP + H+ | cytosol | 2.7.1.31 | WP_038632831.1 | -
Glycolate dehydrogenase (NAD) | Glyoxylate + H+ + NADH → Glycolate + NAD+ | cytosol | 1.1.1.79 | WP_009049167.1 | -
Glycolate dehydrogenase (NADP) | Glyoxylate + H+ + NADPH → Glycolate + NADP+ | cytosol | 1.1.1.79 | WP_009049167.1 | -

Subsystem: Glyoxylate Metabolism